Gut microbiome atlas model msp_1777: Phenylalanine metabolism
Organism: unclassified Lachnospiraceae (metagenomic species pangenome msp_1777)
5 reactions.
The model file names no subsystems; reactions are grouped by the subsystem or pathway that their identifiers have in BiGG, VMH, KEGG or MetaCyc, so a group may be only a fragment of its pathway.

1. acetaldehyde:NAD+ oxidoreductase (CoA-acetylating) (rxn00171), EC 1.2.1.10
   NAD + CoA + Acetaldehyde → NADH + Acetyl-CoA + H+  (cytosol)

2. L-Phenylalanine:2-oxoglutarate aminotransferase (rxn00493), EC 2.6.1.1, 2.6.1.1, 2.6.1.9, 2.6.1.5, 2.6.1.57, 2.6.1.58, 2.6.1.9
   2-Oxoglutarate + L-Phenylalanine ⇌ L-Glutamate + Phenylpyruvate  (cytosol)

3. D-Phenylalanine:2-oxoglutarate aminotransferase (rxn01156), EC 2.6.1.21
   2-Oxoglutarate + D-Phenylalanine ⇌ Phenylpyruvate + D-Glutamate  (cytosol)

4. Succinyl-CoA:acetyl-CoA C-acyltransferase (rxn00598), EC 2.3.1.16, 2.3.1.174
   CoA + 3-Oxoadipyl-CoA → Acetyl-CoA + Succinyl-CoA  (cytosol)

5. Phenylacetate:CoA ligase (rxn01842), EC 6.2.1.30
   ATP + CoA + PACT → PPi + AMP + Phenylacetyl-CoA  (cytosol)